phaeogem Chordaria linearis: L-tyrosine biosynthesis I
Organism: Chordaria linearis
3 reactions and 8 genes.

- chorismate <=> prephenate in the cytosol. Chorismate pyruvatemutase, encoded by C_linearis_contig27_6954_1.
- prephenate + NAD+ => 3-(4-hydroxyphenyl)pyruvate + CO2 + NADH in the cytosol. prephenate dehydrogenase (NAD+), encoded by C_linearis_contig25_6280_1.
- L-tyrosine + 2-oxoglutarate <=> 3-(4-hydroxyphenyl)pyruvate + L-glutamate in the cytosol. L-Tyrosine:2-oxoglutarate aminotransferase, encoded by (C_linearis_contig64_13732_1) or (C_linearis_contig60_13254_1) or (C_linearis_contig9_16485_1) or (C_linearis_contig116_1676_1) or (C_linearis_contig16_3775_1) or (C_linearis_contig15_3359_1).

Genes: C_linearis_contig27_6954_1, C_linearis_contig25_6280_1, C_linearis_contig64_13732_1, C_linearis_contig60_13254_1, C_linearis_contig9_16485_1, C_linearis_contig116_1676_1, C_linearis_contig16_3775_1, C_linearis_contig15_3359_1